Methionine and cysteine metabolism in Exiguobacterium undae ERR2221363
Subsystem of AGORA2 Exiguobacterium undae ERR2221363, a genome-scale metabolic model of Exiguobacterium undae ERR2221363, version 2.01. It holds 18 reactions and 18 genes.

reaction | equation | compartment | EC | gene rule | PMID
HKMPPI: 2-Hydroxy-3-keto-5-methylthiopentenyl-1-phosphate isomerase | 2-Hydroxy-3-keto-5-methylthiopentenyl-1-phosphate -> 2,3-diketo-5-methylthio-1-phosphopentane | cytosol | 5.3.2.5 | ERR2221363.contigs.RAST.CDS.2128 | -
DKMPPD3: Acireductone Synthase (Homo Sapiens) | 2,3-diketo-5-methylthio-1-phosphopentane + Water -> 1,2-Dihydroxy-5-(Methylthio)Pent-1-En-3-One + proton + hydrogenphosphate | cytosol | - | ERR2221363.contigs.RAST.CDS.2129 | -
DKMPPD2: Acireductone Dixoygenase 1 (Homo Sapiens) | 1,2-Dihydroxy-5-(Methylthio)Pent-1-En-3-One + O2 -> 2-keto-4-methylthiobutyrate + Formate + proton | cytosol | - | ERR2221363.contigs.RAST.CDS.2131 | -
UNK3: 2-keto-4-methylthiobutyrate transamination | 2-keto-4-methylthiobutyrate + L-glutamate -> 2-Oxoglutarate + L-methionine | cytosol | 2.6.1.5, 2.6.1.57 | ERR2221363.contigs.RAST.CDS.1653 | -
METAT: Methionine Adenosyltransferase | ATP + Water + L-methionine -> S-Adenosyl-L-methionine + hydrogenphosphate + Diphosphate | cytosol | 2.5.1.6 | ERR2221363.contigs.RAST.CDS.2587 | -
AMETDNAMT: S-Adenosyl-L-methionine DNA cytosine-5--methyltransferase | S-Adenosyl-L-methionine + DNA cytosine -> S-Adenosyl-L-homocysteine + DNA 5-methylcytosine + proton | cytosol | - | ERR2221363.contigs.RAST.CDS.2524 | -
AHCYSNS_r: S-adenosylhomocysteine nucleosidase reversible | S-Adenosyl-L-homocysteine + Water <-> Adenine + S-Ribosyl-L-homocysteine | cytosol | 3.2.2.9 | ERR2221363.contigs.RAST.CDS.2800 and ERR2221363.contigs.RAST.CDS.2800 | -
RHCCE: S-ribosylhomocysteine cleavage enzyme | S-Ribosyl-L-homocysteine -> 4,5-dihydroxy-2,3-pentanedione + L-homocysteine | cytosol | 4.4.1.21 | ERR2221363.contigs.RAST.CDS.2525 | -
CYSTS: Cystathionine Beta-Synthase | L-homocysteine + L-serine -> L-cystathionine + Water | cytosol | 4.2.1.22 | ERR2221363.contigs.RAST.CDS.2526 | -
CYSTGL: Cystathionine G-Lyase | L-cystathionine + Water -> 2-Oxobutanoate + L-cysteine + Ammonium | cytosol | 4.4.1.1 | ERR2221363.contigs.RAST.CDS.2527 | -
CYSDS: Cysteine Desulfhydrase | L-cysteine + Water -> Hydrogen sulfide + Ammonium + Pyruvate | cytosol | 4.4.1.1 | ERR2221363.contigs.RAST.CDS.2527 | -
CYSS: cysteine synthase | O-Acetyl-L-serine + Hydrogen sulfide -> Acetate + L-cysteine + proton | cytosol | 2.5.1.47 | ERR2221363.contigs.RAST.CDS.182 | -
CYSS3r: cysteine synthase (Thiosulfate) | O-Acetyl-L-serine + Reduced thioredoxin + thiosulfate(2-) <-> Acetate + L-cysteine + proton + Sulfite + Oxidized thioredoxin | cytosol | 2.5.1.47 | ERR2221363.contigs.RAST.CDS.182 | -
METSOXR1r: L-methionine-S-oxide reductase, reversible | L-Methionine Sulfoxide + Reduced thioredoxin <-> Water + L-methionine + Oxidized thioredoxin | cytosol | 1.8.4.13, 1.8.4.14 | ERR2221363.contigs.RAST.CDS.2201 or ERR2221363.contigs.RAST.CDS.2152 or ERR2221363.contigs.RAST.CDS.756 | -
HCYSMT: homocysteine S-methyltransferase | S-Adenosyl-L-methionine + L-homocysteine -> S-Adenosyl-L-homocysteine + proton + L-methionine | cytosol | 2.1.1.10 | ERR2221363.contigs.RAST.CDS.464 | -
HCYSMT2: Homocysteine Methyltransferase | L-homocysteine + S-Methyl-L-methionine -> proton + 2 L-methionine | cytosol | 2.1.1.10 | ERR2221363.contigs.RAST.CDS.464 | -
SERATi: Serine acetyltransferase (EC 2.3.1.30) | Acetyl-CoA + L-serine -> O-Acetyl-L-serine + Coenzyme A | cytosol | 2.3.1.30 | ERR2221363.contigs.RAST.CDS.537 | -
r0060: L-Serine Ammonia-Lyase Ec:4.3.1.17 | L-serine -> Ammonium + Pyruvate | cytosol | 4.3.1.17 | ERR2221363.contigs.RAST.CDS.2952 and ERR2221363.contigs.RAST.CDS.2951 | -